Organism: Carbonactinospora thermoautotrophica. Proteins placed by automatic annotation (unreviewed entries).

Member: trehalose-phosphatase (EC 3.1.3.12). Genes: LI90_4025 (A0A132MZ22)
  alpha,alpha-trehalose 6-phosphate + H2O = alpha,alpha-trehalose + phosphate [RHEA:23420]
Other members. Genes: LI90_1624 (A0A132MQ34)

Pathway: trehalose biosynthesis (glycan biosynthesis) in Carbonactinospora thermoautotrophica.
